Organism: Triticum dicoccoides
Source: MapMan bin assignment (PLAZA 5.0)

Genes assigned to this bin (3):
- LOC119278759 (DNA mismatch repair protein MLH1-like)
- LOC119330353 (DNA mismatch repair protein MLH1-like)
- TRIDC3BG081560

MapMan bin: DNA damage response > mismatch repair (MMR) > MLH1-PMS1 heterodimer > component MLH1
Identifier: 14.7.2.1
Parent bin: DNA damage response > mismatch repair (MMR) > MLH1-PMS1 heterodimer
